Pathway: Lipoic acid metabolism - Pullulanibacillus sp. KACC 23026
KEGG pathway puk00785
Organism: Pullulanibacillus sp. KACC 23026 (Prokaryotes > Bacteria > Bacilli > Pullulanibacillus)
Genes are placed on KEGG's reference pathway by orthology. The organism may not use every step.
Class: Metabolism > Metabolism of cofactors and vitamins

Pyruvate oxidation, pyruvate => acetyl-CoA (module M00307, complete in this genome)
1. Pyruvate + Thiamin diphosphate => 2-(alpha-Hydroxyethyl)thiamine diphosphate. Pyruvate + Thiamin diphosphate <=> 2-(alpha-Hydroxyethyl)thiamine diphosphate + CO2 (R00014, EC 1.2.4.1). Catalysed by pyruvate dehydrogenase E1 component subunit alpha: pdhA (PU629_16630); pyruvate dehydrogenase E1 component subunit beta: PU629_16625.
2. 2-(alpha-Hydroxyethyl)thiamine diphosphate + Enzyme N6-(lipoyl)lysine <=> [Dihydrolipoyllysine-residue acetyltransferase] S-acetyldihydrolipoyllysine + Thiamin diphosphate (R03270, EC 1.2.4.1). Catalysed by pyruvate dehydrogenase E1 component subunit alpha: pdhA; pyruvate dehydrogenase E1 component subunit beta: PU629_16625.
3. [Dihydrolipoyllysine-residue acetyltransferase] S-acetyldihydrolipoyllysine => Acetyl-CoA + Enzyme N6-(dihydrolipoyl)lysine. Acetyl-CoA + Enzyme N6-(dihydrolipoyl)lysine <=> CoA + [Dihydrolipoyllysine-residue acetyltransferase] S-acetyldihydrolipoyllysine (R02569, EC 2.3.1.12). Catalysed by pyruvate dehydrogenase E2 component (dihydrolipoyllysine-residue acetyltransferase): PU629_11240, PU629_16620.
  Alternative to steps 1-3: Pyruvate => Acetyl-CoA. Pyruvate + CoA + NAD+ <=> Acetyl-CoA + CO2 + NADH + H+ (R00209, EC 1.2.1.104). Catalysed by pyruvate dehydrogenase E1 component subunit alpha: pdhA; pyruvate dehydrogenase E1 component subunit beta: PU629_16625; dihydrolipoyl dehydrogenase: lpdA (PU629_08225), lpdA (PU629_11245), lpdA (PU629_16615); pyruvate dehydrogenase E2 component (dihydrolipoyllysine-residue acetyltransferase): PU629_11240, PU629_16620.
4. Enzyme N6-(dihydrolipoyl)lysine <=> Enzyme N6-(lipoyl)lysine. Enzyme N6-(dihydrolipoyl)lysine + NAD+ <=> Enzyme N6-(lipoyl)lysine + NADH + H+ (R07618, EC 1.8.1.4). Catalysed by dihydrolipoyl dehydrogenase: lpdA.

Glycine cleavage system (module M00621, complete in this genome)
1. Glycine + Lipoylprotein <=> [Protein]-S8-aminomethyldihydrolipoyllysine + CO2 (R03425, EC 1.4.4.2). Catalysed by glycine cleavage system P protein (glycine dehydrogenase) subunit 1: gcvPA (PU629_08040); glycine cleavage system P protein (glycine dehydrogenase) subunit 2: gcvPB (PU629_08045).
2. [Protein]-S8-aminomethyldihydrolipoyllysine + Tetrahydrofolate <=> Dihydrolipoylprotein + 5,10-Methylenetetrahydrofolate + Ammonia (R04125, EC 2.1.2.10). Catalysed by glycine cleavage system T protein (aminomethyltransferase): gcvT (PU629_08035).
3. Dihydrolipoylprotein <=> Lipoylprotein. Dihydrolipoylprotein + NAD+ <=> Lipoylprotein + NADH + H+ (R03815, EC 1.8.1.4). Catalysed by dihydrolipoyl dehydrogenase: lpdA.
4. From the substrate of step 2: Glycine + Tetrahydrofolate => Ammonia + 5,10-Methylenetetrahydrofolate. Glycine + Tetrahydrofolate + NAD+ <=> 5,10-Methylenetetrahydrofolate + Ammonia + CO2 + NADH + H+ (R01221, EC 1.4.1.27). Catalysed by glycine cleavage system P protein (glycine dehydrogenase) subunit 1: gcvPA; glycine cleavage system P protein (glycine dehydrogenase) subunit 2: gcvPB; dihydrolipoyl dehydrogenase: lpdA; glycine cleavage system T protein (aminomethyltransferase): gcvT; glycine cleavage system H protein: gcvH (PU629_05160).

Lipoic acid biosynthesis, animals and bacteria, octanoyl-ACP => dihydrolipoyl-H => dihydrolipoyl-E2 (module M00883, complete in this genome)
1. Octanoyl-[acp] => [Glycine cleavage system H]-N6-octanoyl-L-lysine. Octanoyl-[acp] + Glycine cleavage system H <=> [Glycine cleavage system H]-N6-octanoyl-L-lysine + Acyl-carrier protein (R12428, EC 2.3.1.181). Catalysed by lipoyl(octanoyl) transferase: PU629_05070.
2. [Glycine cleavage system H]-N6-octanoyl-L-lysine => Dihydrolipoylprotein. [Glycine cleavage system H]-N6-octanoyl-L-lysine + [Fe-S] cluster scaffold protein carrying a [4Fe-4S]2+ cluster + 2 S-Adenosyl-L-methionine + 2 Reduced [2Fe-2S] ferredoxin + 8 H+ <=> Dihydrolipoylprotein + [Fe-S] cluster scaffold protein + 2 Hydrogen sulfide + 4 Fe2+ + 2 L-Methionine + 2 5'-Deoxyadenosine + 2 Oxidized [2Fe-2S] ferredoxin (R12424, EC 2.8.1.8). Catalysed by lipoyl synthase: lipA (PU629_05075).
3. Dihydrolipoylprotein => Enzyme N6-(dihydrolipoyl)lysine. Dihydrolipoylprotein + Lipoyl-carrier protein E2 <=> Glycine cleavage system H + Enzyme N6-(dihydrolipoyl)lysine (R12432, EC 2.3.1.204). Catalysed by lipoyl-[GcvH]:protein N-lipoyltransferase: PU629_01495.

Further reactions
  [Lipoyl-carrier protein E2]-N6-octanoyl-L-lysine => Enzyme N6-(dihydrolipoyl)lysine. [Lipoyl-carrier protein E2]-N6-octanoyl-L-lysine + [Fe-S] cluster scaffold protein carrying a [4Fe-4S]2+ cluster + 2 S-Adenosyl-L-methionine + 2 Reduced [2Fe-2S] ferredoxin + 8 H+ <=> Enzyme N6-(dihydrolipoyl)lysine + [Fe-S] cluster scaffold protein + 2 Hydrogen sulfide + 4 Fe2+ + 2 L-Methionine + 2 5'-Deoxyadenosine + 2 Oxidized [2Fe-2S] ferredoxin (R12423, EC 2.8.1.8). Catalysed by lipoyl synthase: lipA.
  Links Enzyme N6-(dihydrolipoyl)lysine + 2-Methylpropanoyl-CoA and [Dihydrolipoyllysine-residue (2-methylpropanoyl)transferase] S-(2-methylpropanoyl)dihydrolipoyllysine. 2-Methylpropanoyl-CoA + Enzyme N6-(dihydrolipoyl)lysine <=> CoA + [Dihydrolipoyllysine-residue (2-methylpropanoyl)transferase] S-(2-methylpropanoyl)dihydrolipoyllysine (R02662, EC 2.3.1.168). Catalysed by 2-oxoisovalerate dehydrogenase E2 component (dihydrolipoyl transacylase): PU629_08240.
  Links Enzyme N6-(dihydrolipoyl)lysine + (S)-2-Methylbutanoyl-CoA and [Dihydrolipoyllysine-residue (2-methylpropanoyl)transferase] S-(2-methylbutanoyl)dihydrolipoyllysine. (S)-2-Methylbutanoyl-CoA + Enzyme N6-(dihydrolipoyl)lysine <=> CoA + [Dihydrolipoyllysine-residue (2-methylpropanoyl)transferase] S-(2-methylbutanoyl)dihydrolipoyllysine (R03174, EC 2.3.1.168). Catalysed by 2-oxoisovalerate dehydrogenase E2 component (dihydrolipoyl transacylase): PU629_08240.
  Links Enzyme N6-(dihydrolipoyl)lysine + 3-Methylbutanoyl-CoA and [Dihydrolipoyllysine-residue (2-methylpropanoyl)transferase] S-(3-methylbutanoyl)dihydrolipoyllysine. 3-Methylbutanoyl-CoA + Enzyme N6-(dihydrolipoyl)lysine <=> CoA + [Dihydrolipoyllysine-residue (2-methylpropanoyl)transferase] S-(3-methylbutanoyl)dihydrolipoyllysine (R04097, EC 2.3.1.168). Catalysed by 2-oxoisovalerate dehydrogenase E2 component (dihydrolipoyl transacylase): PU629_08240.
  2-Oxoglutarate + Thiamin diphosphate => 3-Carboxy-1-hydroxypropyl-ThPP. 2-Oxoglutarate + Thiamin diphosphate <=> 3-Carboxy-1-hydroxypropyl-ThPP + CO2 (R00621, EC 1.2.4.2). Catalysed by 2-oxoglutarate dehydrogenase E1 component: PU629_07005.
  3-Carboxy-1-hydroxypropyl-ThPP + Enzyme N6-(lipoyl)lysine <=> [Dihydrolipoyllysine-residue succinyltransferase] S-succinyldihydrolipoyllysine + Thiamin diphosphate (R03316, EC 1.2.4.2). Catalysed by 2-oxoglutarate dehydrogenase E1 component: PU629_07005.
  Links Thiamin diphosphate + 3-Methyl-2-oxobutanoic acid and 2-Methyl-1-hydroxypropyl-ThPP. 3-Methyl-2-oxobutanoic acid + Thiamin diphosphate <=> 2-Methyl-1-hydroxypropyl-ThPP + CO2 (R07599, EC 1.2.4.4). Catalysed by 2-oxoisovalerate dehydrogenase E1 component subunit alpha: PU629_08230; 2-oxoisovalerate dehydrogenase E1 component subunit beta: PU629_08235.
  Links 2-Methyl-1-hydroxypropyl-ThPP + Enzyme N6-(lipoyl)lysine and Thiamin diphosphate + [Dihydrolipoyllysine-residue (2-methylpropanoyl)transferase] S-(2-methylpropanoyl)dihydrolipoyllysine. 2-Methyl-1-hydroxypropyl-ThPP + Enzyme N6-(lipoyl)lysine <=> [Dihydrolipoyllysine-residue (2-methylpropanoyl)transferase] S-(2-methylpropanoyl)dihydrolipoyllysine + Thiamin diphosphate (R07600, EC 1.2.4.4). Catalysed by 2-oxoisovalerate dehydrogenase E1 component subunit alpha: PU629_08230; 2-oxoisovalerate dehydrogenase E1 component subunit beta: PU629_08235.
  Links Thiamin diphosphate + 4-Methyl-2-oxopentanoate and 3-Methyl-1-hydroxybutyl-ThPP. 4-Methyl-2-oxopentanoate + Thiamin diphosphate <=> 3-Methyl-1-hydroxybutyl-ThPP + CO2 (R07601, EC 1.2.4.4). Catalysed by 2-oxoisovalerate dehydrogenase E1 component subunit alpha: PU629_08230; 2-oxoisovalerate dehydrogenase E1 component subunit beta: PU629_08235.
  Links 3-Methyl-1-hydroxybutyl-ThPP + Enzyme N6-(lipoyl)lysine and Thiamin diphosphate + [Dihydrolipoyllysine-residue (2-methylpropanoyl)transferase] S-(3-methylbutanoyl)dihydrolipoyllysine. 3-Methyl-1-hydroxybutyl-ThPP + Enzyme N6-(lipoyl)lysine <=> [Dihydrolipoyllysine-residue (2-methylpropanoyl)transferase] S-(3-methylbutanoyl)dihydrolipoyllysine + Thiamin diphosphate (R07602, EC 1.2.4.4). Catalysed by 2-oxoisovalerate dehydrogenase E1 component subunit alpha: PU629_08230; 2-oxoisovalerate dehydrogenase E1 component subunit beta: PU629_08235.
  Links Thiamin diphosphate + (S)-3-Methyl-2-oxopentanoic acid and 2-Methyl-1-hydroxybutyl-ThPP. (S)-3-Methyl-2-oxopentanoic acid + Thiamin diphosphate <=> 2-Methyl-1-hydroxybutyl-ThPP + CO2 (R07603, EC 1.2.4.4). Catalysed by 2-oxoisovalerate dehydrogenase E1 component subunit alpha: PU629_08230; 2-oxoisovalerate dehydrogenase E1 component subunit beta: PU629_08235.
  Links 2-Methyl-1-hydroxybutyl-ThPP + Enzyme N6-(lipoyl)lysine and Thiamin diphosphate + [Dihydrolipoyllysine-residue (2-methylpropanoyl)transferase] S-(2-methylbutanoyl)dihydrolipoyllysine. 2-Methyl-1-hydroxybutyl-ThPP + Enzyme N6-(lipoyl)lysine <=> [Dihydrolipoyllysine-residue (2-methylpropanoyl)transferase] S-(2-methylbutanoyl)dihydrolipoyllysine + Thiamin diphosphate (R07604, EC 1.2.4.4). Catalysed by 2-oxoisovalerate dehydrogenase E1 component subunit alpha: PU629_08230; 2-oxoisovalerate dehydrogenase E1 component subunit beta: PU629_08235.
  [Dihydrolipoyllysine-residue succinyltransferase] S-glutaryldihydrolipoyllysine => Enzyme N6-(dihydrolipoyl)lysine + Glutaryl-CoA. Glutaryl-CoA + Enzyme N6-(dihydrolipoyl)lysine <=> CoA + [Dihydrolipoyllysine-residue succinyltransferase] S-glutaryldihydrolipoyllysine (R02571, EC 2.3.1.61). Catalysed by 2-oxoglutarate dehydrogenase E2 component (dihydrolipoamide succinyltransferase): odhB (PU629_07010).
  [Dihydrolipoyllysine-residue succinyltransferase] S-succinyldihydrolipoyllysine => Succinyl-CoA + Enzyme N6-(dihydrolipoyl)lysine. Succinyl-CoA + Enzyme N6-(dihydrolipoyl)lysine <=> CoA + [Dihydrolipoyllysine-residue succinyltransferase] S-succinyldihydrolipoyllysine (R02570, EC 2.3.1.61). Catalysed by 2-oxoglutarate dehydrogenase E2 component (dihydrolipoamide succinyltransferase): odhB.
  (R)-Lipoate => Lipoyl-AMP. ATP + (R)-Lipoate <=> Diphosphate + Lipoyl-AMP (R07770, EC 6.3.1.20). Catalysed by lipoate---protein ligase: PU629_04055, PU629_12590.
  Octanoic acid => [Lipoyl-carrier protein E2]-N6-octanoyl-L-lysine. ATP + Octanoic acid + Lipoyl-carrier protein E2 <=> [Lipoyl-carrier protein E2]-N6-octanoyl-L-lysine + AMP + Diphosphate (R12429, EC 6.3.1.20). Catalysed by lipoate---protein ligase: PU629_04055, PU629_12590.
  (R)-Lipoate => Lipoylprotein. ATP + (R)-Lipoate + Glycine cleavage system H <=> Lipoylprotein + AMP + Diphosphate (R12433, EC 6.3.1.20). Catalysed by lipoate---protein ligase: PU629_04055, PU629_12590.
  Dihydrolipoate => Dihydrolipoyl-AMP. ATP + Dihydrolipoate <=> Dihydrolipoyl-AMP + Diphosphate (R12434). Catalysed by lipoate---protein ligase: PU629_04055, PU629_12590.
  (R)-Lipoate => Enzyme N6-(lipoyl)lysine. ATP + (R)-Lipoate + Lipoyl-carrier protein E2 <=> Enzyme N6-(lipoyl)lysine + AMP + Diphosphate (R12449, EC 6.3.1.20). Catalysed by lipoate---protein ligase: PU629_04055, PU629_12590.

Modules complete in this genome
  Glycine cleavage system (M00621)
  Pyruvate oxidation, pyruvate => acetyl-CoA (M00307)
  Lipoic acid biosynthesis, animals and bacteria, octanoyl-ACP => dihydrolipoyl-H => dihydrolipoyl-E2 (M00883)
